# Nutrient uptake > nitrogen assimilation > systemic nitrogen signalling > CEP-receptor kinase (CEPR)

Organism: Davidia involucrata
Source: MapMan bin assignment (PLAZA 5.0)

Genes assigned to this bin (4):
Dinv44905, Dinv41781, Dinv19852, Dinv22030

Identifier: 25.1.1.2
Parent bin: Nutrient uptake > nitrogen assimilation > systemic nitrogen signalling
